Lysine degradation I

Organism: Capsella rubella
Source: Plant Reactome R-CRU-1119446; GO: L-lysine catabolic process (GO:0019477)

Inferred computationally, by protein orthology, from the curated rice pathway; names of forms and residue numbers follow that pathway's proteins.

Part of: Amino acid catabolism

Steps:

Step 1. Lysine decarboxylase
Inputs: L-Lys
Outputs: CO2 + cadaverine
Takes place in: cytosol
Catalysed by: adenosinemethionine decarboxylase with lysine decarboxylase activity, lysine decarboxylase activity (EC 4.1.1.18)
Where:
  L-Lys = L-lysinium(1+)
  adenosinemethionine decarboxylase with lysine decarboxylase activity = any of Homologues of adenosinemethionine decarboxylase (LOC_Os04g42090), Homologues of adenosinemethionine decarboxylase (LOC_Os09g25625)
  Homologues of adenosinemethionine decarboxylase (LOC_Os04g42090) = any of Carubv10015160m, Carubv10017502m, Carubv10001243m
  Homologues of adenosinemethionine decarboxylase (LOC_Os09g25625) = any of Carubv10015160m, Carubv10017502m, Carubv10001243m

Participating genes (3): Carubv10001243m, Carubv10015160m, Carubv10017502m